L-histidine biosynthesis in Salinibacillus kushneri

Class: Amino-acid biosynthesis. Proteins placed by automatic annotation (unreviewed entries).

Sub-pathway: L-histidine from 5-phospho-alpha-D-ribose 1-diphosphate
Step 1 of 9: ATP phosphoribosyltransferase (EC 2.4.2.17). Genes: hisG (SAMN05421676_102447, A0A1I0BEB1)
  1-(5-phospho-beta-D-ribosyl)-ATP + diphosphate = 5-phospho-alpha-D-ribose 1-diphosphate + ATP [RHEA:18473]
Step 3 of 9: phosphoribosyl-AMP cyclohydrolase (EC 3.5.4.19); phosphoribosyl-ATP diphosphatase (EC 3.6.1.31). Genes: hisI (SAMN05421676_102452, A0A1I0BG00)
  1-(5-phospho-beta-D-ribosyl)-5'-AMP + H2O = 1-(5-phospho-beta-D-ribosyl)-5-[(5-phospho-beta-D-ribosylamino)methylideneamino]imidazole-4-carboxamide [RHEA:20049]
  1-(5-phospho-beta-D-ribosyl)-ATP + H2O = 1-(5-phospho-beta-D-ribosyl)-5'-AMP + diphosphate + H(+) [RHEA:22828]
Step 4 of 9: 1-(5-phosphoribosyl)-5-[(5-phosphoribosylamino)methylideneamino]imidazole-4-carboxamide isomerase (EC 5.3.1.16). Genes: hisA (SAMN05421676_102450, A0A1I0BES5)
  1-(5-phospho-beta-D-ribosyl)-5-[(5-phospho-beta-D-ribosylamino)methylideneamino]imidazole-4-carboxamide = 5-[(5-phospho-1-deoxy-D-ribulos-1-ylimino)methylamino]-1-(5-phospho-beta-D-ribosyl)imidazole-4-carboxamide [RHEA:15469]
Step 5 of 9: imidazole glycerol-phosphate synthase (EC 4.3.2.10). Genes: hisF (SAMN05421676_102451, A0A1I0BEU0)
  5-[(5-phospho-1-deoxy-D-ribulos-1-ylimino)methylamino]-1-(5-phospho-beta-D-ribosyl)imidazole-4-carboxamide + L-glutamine = D-erythro-1-(imidazol-4-yl)glycerol 3-phosphate + 5-amino-1-(5-phospho-beta-D-ribosyl)imidazole-4-carboxamide + L-glutamate + H(+) [RHEA:24793]
Step 5 of 9: imidazole glycerol-phosphate synthase (EC 4.3.2.10); glutaminase (EC 3.5.1.2). Genes: hisH (SAMN05421676_102449, A0A1I0BEU8)
  5-[(5-phospho-1-deoxy-D-ribulos-1-ylimino)methylamino]-1-(5-phospho-beta-D-ribosyl)imidazole-4-carboxamide + L-glutamine = D-erythro-1-(imidazol-4-yl)glycerol 3-phosphate + 5-amino-1-(5-phospho-beta-D-ribosyl)imidazole-4-carboxamide + L-glutamate + H(+) [RHEA:24793]
  L-glutamine + H2O = L-glutamate + NH4(+) [RHEA:15889]
Step 6 of 9: imidazoleglycerol-phosphate dehydratase (EC 4.2.1.19). Genes: hisB (SAMN05421676_102448, A0A1I0BGE1)
  D-erythro-1-(imidazol-4-yl)glycerol 3-phosphate = 3-(imidazol-4-yl)-2-oxopropyl phosphate + H2O [RHEA:11040]
Step 7 of 9: histidinol-phosphate transaminase (EC 2.6.1.9). Genes: hisC (SAMN05421676_102453, A0A1I0BF00), hisC (SAMN05421676_11097, A0A1I0I395)
  L-histidinol phosphate + 2-oxoglutarate = 3-(imidazol-4-yl)-2-oxopropyl phosphate + L-glutamate [RHEA:23744]
Step 8 of 9: histidinol-phosphatase (EC 3.1.3.15). Genes: SAMN05421676_102171 (A0A1I0AJC9), SAMN05421676_102445 (A0A1I0BF34)
  L-histidinol phosphate + H2O = L-histidinol + phosphate [RHEA:14465]
Step 9 of 9: histidinol dehydrogenase (EC 1.1.1.23). Genes: hisD (SAMN05421676_10799, A0A1I0GP75)
  L-histidinol + 2 NAD(+) + H2O = L-histidine + 2 NADH + 3 H(+) [RHEA:20641]

Not placed at a step:
Other members. Genes: hisZ (SAMN05421676_102446, A0A1I0BG69)
